L-glutamine biosynthesis III

Organism: Panicum hallii
Source: PhalliiCyc enzyme list, placed on PMN pathways by enzyme name (computationally predicted pathway/genome database)

Identifier: PWY-6549
Synonyms: L-glutamine biosynthesis (nitrogen remobilization from senescing leaves); glutamine biosynthesis (nitrogen remobilization from senescing leaves)
Pathway class: L-glutamine Biosynthesis
Linked pathways: pyruvate -> alanine degradation III
Evidence in the reference record: experimental
References: PMID 20202167

Summary (from the reference record of this pathway):
General Background In plants, the protein levels in seeds influence seed survival in natural settings and help determine the seeds' nutritional value and processing properties when they are grown for human and animal consumption. A large fraction of this protein content may be derived from the remobilization of nitrogen from proteins in senescing leaves [PMID 11244107, 16690166, 17244043]. This nitrogen can be transported in the form of amino acids, prinicipally glutamine, through the phloem. Improving the efficiency of this process could lead to the production of seed-based crops with higher protein levels [PMID 20202167]. One of the enzymes in this pathway, pyruvate, orthodiphosphate dikinase (PPDK), plays a prominent role in photosynthesis in C4 plants such as Zea mays (maize), yet it is also expressed in C3 plants, such as Arabidopsis thaliana col. This pathway may help to explain the physiological function of PPDK in C3 plants [PMID 20202167]. Interestingly, in all plant species studied to date, both a cytosolic and a chloroplastic isoform of the PPDK enzyme are generated from alternative promoters upstream of the same chromosomal locus. Over-expression of the cytosolic form of this enzyme in Arabidopsis during senescence can lead to an increase in seed weight and seed nitrogen content indicating that this form of the enzyme may be important for nitrogen remobilization [PMID 20202167]. About This Pathway Portions of this pathway likely occurs in several subcellular compartments, notably, the cytosol, mitochondria, and chloroplast. The pyruvate that initally feeds into this pathway may be derived from the deamination of some amino acids, such as threonine, glycine, serine, alanine, and cysteine. Starting with pyruvate, after the sequential activities of cytosolic PPDK and PEP carboxylase, the oxaloacetate (OAA) produced can flow into the TCA cycle in the mitochondria where it can be converted to citrate. The citrate may be metabolized in the mitochondria or the cytosol by aconitase. The subsequent transformation of isocitrate into 2-oxoglutarate can be catalyzed by NAD+-dependent isocitrate dehydrogenase in the mitochondria [PMID 16527867] or by NADP+-dependent isocitrate dehydrogenase in the cytosol [PMID 20199623, 20202167]. In the chloroplast, this 2-oxoglutarate carbon skeleton can then be transformed into a nitrogen-transporting amino acid by the activities of glutamate synthase and glutamine synthase. The resulting L-glutamine can then be exported to seeds through the phloem [PMID 20202167].

Steps:
1. pyruvate + phosphate + ATP <=> H+ + phosphoenolpyruvate + AMP + diphosphate (EC 2.7.9.1; PYRUVATEORTHOPHOSPHATE-DIKINASE-RXN)
   enzyme: pyruvate phosphate dikinase, encoded by Pahal.3G285100, Pahal.9G416400
2. phosphoenolpyruvate + hydrogen carbonate => phosphate + oxaloacetate (EC 4.1.1.31; PEPCARBOX-RXN)
   enzyme: phosphoenolpyruvate carboxylase, encoded by Pahal.5G152600, Pahal.5G445400, Pahal.5G516800, Pahal.2G226300, Pahal.6G169200, Pahal.6G169300, Pahal.4G119200, Pahal.1G103500
3. acetyl-CoA + H2O + oxaloacetate => citrate + coenzyme A + H+ (EC 2.3.3.3, 2.3.3.16, 2.3.3.1; CITSYN-RXN)
   enzyme: citrate synthase, encoded by Pahal.1G071300, Pahal.1G098100
4. citrate <=> cis-aconitate + H2O (EC 4.2.1.3; ACONITATEDEHYDR-RXN)
   enzyme: aconitase, encoded by Pahal.6G059400, Pahal.9G613200, Pahal.2G387800, Pahal.4G226200, Pahal.7G002400
5. cis-aconitate + H2O <=> D-threo-isocitrate (EC 4.2.1.3; ACONITATEHYDR-RXN)
   enzyme: aconitase, encoded by Pahal.6G059400, Pahal.9G613200, Pahal.2G387800, Pahal.4G226200, Pahal.7G002400
6. D-threo-isocitrate + NADP+ <=> 2-oxoglutarate + CO2 + NADPH (EC 1.1.1.42; ISOCITDEH-RXN)
   enzyme: isocitrate dehydrogenase, encoded by Pahal.7G190900, Pahal.1G291200, Pahal.5G223000, Pahal.3G173200, Pahal.7G214000, Pahal.5G412500
7. NAD+ + D-threo-isocitrate => 2-oxoglutarate + NADH + CO2 (EC 1.1.1.286, 1.1.1.41; ISOCITRATE-DEHYDROGENASE-NAD+-RXN)
   enzyme: isocitrate dehydrogenase, encoded by Pahal.7G190900, Pahal.1G291200, Pahal.5G223000, Pahal.3G173200, Pahal.7G214000, Pahal.5G412500
   follows step 5
8. 2-oxoglutarate + L-glutamine + 2 reduced ferredoxin [iron-sulfur] cluster + 2 H+ => 2 L-glutamate + 2 oxidized ferredoxin [iron-sulfur] cluster (EC 1.4.7.1; GLUTAMATE-SYNTHASE-FERREDOXIN-RXN)
   enzyme: glutamate synthase (ferredoxin), encoded by Pahal.2G474500, Pahal.2G475300
   follows step 6
9. ammonium + L-glutamate + ATP => H+ + L-glutamine + ADP + phosphate (EC 6.3.1.2; GLUTAMINESYN-RXN)
   enzyme: glutamine synthetase, encoded by Pahal.7G323200, Pahal.1G388800, Pahal.9G549500, Pahal.9G116000, Pahal.9G231100

Genes (30): Pahal.3G285100, Pahal.9G416400, Pahal.5G152600, Pahal.5G445400, Pahal.5G516800, Pahal.2G226300, Pahal.6G169200, Pahal.6G169300, Pahal.4G119200, Pahal.1G103500, Pahal.1G071300, Pahal.1G098100, Pahal.6G059400, Pahal.9G613200, Pahal.2G387800, Pahal.4G226200, Pahal.7G002400, Pahal.7G190900, Pahal.1G291200, Pahal.5G223000, Pahal.3G173200, Pahal.7G214000, Pahal.5G412500, Pahal.2G474500, Pahal.2G475300, Pahal.7G323200, Pahal.1G388800, Pahal.9G549500, Pahal.9G116000, Pahal.9G231100
